# Vitamin B6 metabolism - Pseudohongiella spirulinae
KEGG pathway pspi00750
Organism: Pseudohongiella spirulinae (Prokaryotes > Bacteria > other Gammaproteobacteria > Pseudohongiella)
Genes are placed on KEGG's reference pathway by orthology. The organism may not use every step.
Class: Metabolism > Metabolism of cofactors and vitamins

## Pyridoxal phosphate biosynthesis, erythrose-4P => pyridoxal-P (module M00124, complete in this genome)
(1) D-Erythrose 4-phosphate <=> 4-Phospho-D-erythronate. D-Erythrose 4-phosphate + NAD+ + H2O <=> 4-Phospho-D-erythronate + NADH + H+ (R01825, EC 1.2.1.72). Catalysed by D-erythrose 4-phosphate dehydrogenase: PS2015_91.
(2) 4-Phospho-D-erythronate <=> 2-Oxo-3-hydroxy-4-phosphobutanoate. 4-Phospho-D-erythronate + NAD+ <=> 2-Oxo-3-hydroxy-4-phosphobutanoate + NADH + H+ (R04210, EC 1.1.1.290). Catalysed by erythronate-4-phosphate dehydrogenase: PS2015_1425.
(3) 2-Oxo-3-hydroxy-4-phosphobutanoate <=> O-Phospho-4-hydroxy-L-threonine. O-Phospho-4-hydroxy-L-threonine + 2-Oxoglutarate <=> 2-Oxo-3-hydroxy-4-phosphobutanoate + L-Glutamate (R05085, EC 2.6.1.52). Catalysed by phosphoserine aminotransferase: PS2015_2183.
(4) O-Phospho-4-hydroxy-L-threonine => 2-Amino-3-oxo-4-phosphonooxybutyrate. O-Phospho-4-hydroxy-L-threonine + NAD+ <=> 2-Amino-3-oxo-4-phosphonooxybutyrate + NADH + H+ (R05681, EC 1.1.1.262). Catalysed by 4-hydroxythreonine-4-phosphate dehydrogenase: PS2015_2734.
(5) 2-Amino-3-oxo-4-phosphonooxybutyrate => 3-Amino-2-oxopropyl phosphate. 2-Amino-3-oxo-4-phosphonooxybutyrate <=> 3-Amino-2-oxopropyl phosphate + CO2 (R07406, EC 1.1.1.262). Catalysed by 4-hydroxythreonine-4-phosphate dehydrogenase: PS2015_2734.
(6) 3-Amino-2-oxopropyl phosphate => Pyridoxine phosphate. 3-Amino-2-oxopropyl phosphate + 1-Deoxy-D-xylulose 5-phosphate <=> Pyridoxine phosphate + Orthophosphate + 2 H2O (R05838, EC 2.6.99.2). Catalysed by pyridoxine 5-phosphate synthase: PS2015_529.
(7) Pyridoxine phosphate => Pyridoxal phosphate. Pyridoxine phosphate + Oxygen <=> Hydrogen peroxide + Pyridoxal phosphate (R00278, EC 1.4.3.5). Catalysed by pyridoxamine 5'-phosphate oxidase: PS2015_535.

## Further reactions
  O-Phospho-4-hydroxy-L-threonine => 4-Hydroxy-L-threonine. O-Phospho-4-hydroxy-L-threonine + H2O <=> 4-Hydroxy-L-threonine + Orthophosphate (R05086, EC 4.2.3.1). Catalysed by threonine synthase: PS2015_1249.
  Pyridoxine <=> Pyridoxal. Pyridoxine + Oxygen <=> Pyridoxal + Hydrogen peroxide (R01711, EC 1.4.3.5). Catalysed by pyridoxamine 5'-phosphate oxidase: PS2015_535.
  Pyridoxamine phosphate => Pyridoxal phosphate. Pyridoxamine phosphate + H2O + Oxygen <=> Pyridoxal phosphate + Ammonia + Hydrogen peroxide (R00277, EC 1.4.3.5). Catalysed by pyridoxamine 5'-phosphate oxidase: PS2015_535.
  Pyridoxamine <=> Pyridoxal. Pyridoxamine + H2O + Oxygen <=> Pyridoxal + Ammonia + Hydrogen peroxide (R01710, EC 1.4.3.5). Catalysed by pyridoxamine 5'-phosphate oxidase: PS2015_535.

## Modules complete in this genome
  Pyridoxal phosphate biosynthesis, erythrose-4P => pyridoxal-P (M00124)
